Protein homeostasis > protein quality control > ribosome-associated chaperone activities > NAC chaperone heterodimer > subunit beta
Lactuca sativa, MapMan bin assignment (PLAZA 5.0)

Identifier: 19.1.2.1.2
Parent bin: Protein homeostasis > protein quality control > ribosome-associated chaperone activities > NAC chaperone heterodimer

Genes assigned to this bin (5):
- Lsat_1_v5_gn_5_158540
- Lsat_1_v5_gn_5_158561
- Lsat_1_v5_gn_5_161741
- Lsat_1_v5_gn_5_158101
- Lsat_1_v5_gn_0_39541
